A KEGG organism pathway
Organism: Alkalicoccus halolimnae (Prokaryotes > Bacteria > Bacilli > Alkalicoccus)
Derived from the reference map by orthology, which does not show that the pathway is active here.

Genes
secD (FTX54_006605): protein translocase subunit SecD [K12257]
secE (FTX54_000590): preprotein translocase subunit SecE [K03073]
secG (FTX54_013885): preprotein translocase subunit SecG [K03075]
secY (FTX54_013815): preprotein translocase subunit SecY [K03076]
yajC (FTX54_006595): preprotein translocase subunit YajC [K03210]
spoIIIJ (FTX54_016745): YidC family membrane integrase SpoIIIJ [K03217]
secA (FTX54_014110): preprotein translocase subunit SecA [K03070; EC 7.4.2.8]
ftsY (FTX54_009420): signal recognition particle-docking protein FtsY [K03110]
ffh (FTX54_009410): signal recognition particle protein [K03106; EC 3.6.5.4]
tatA (FTX54_001840): twin-arginine translocase TatA/TatE family subunit [K03116]
FTX54_008300: twin-arginine translocase TatA/TatE family subunit [K03116]
tatC (FTX54_001835): twin-arginine translocase subunit TatC [K03118]
tatC (FTX54_008305): twin-arginine translocase subunit TatC [K03118]

The pathway described above: Bacterial secretion system - Alkalicoccus halolimnae
KEGG pathway ahal03070
Class: Environmental Information Processing > Membrane transport

Gram-negative bacteria secrete a wide range of proteins whose functions include biogenesis of organelles, such as pilli and flagella, nutrient acquisition, virulence, and efflux of drugs and other toxins. Six distinct secretion systems have been shown to mediate protein export through the inner and outer membranes of Gram-negative bacteria. These pathways are highly conserved throughout the Gram-negative bacterial species. In Gram-positive bacteria, secreted proteins are commonly translocated across the single membrane by the Sec pathway or the two-arginine (Tat) pathway.
